A KEGG organism pathway
Organism: Burkholderia cepacia DDS 7H-2 (Prokaryotes > Bacteria > Betaproteobacteria > Burkholderia)
Projected from a reference pathway through KEGG orthologs, so not all of it need apply to this organism.

[Reaction sequence 1]
(1) L-Valine <=> 3-Methyl-2-oxobutanoic acid. L-Valine + 2-Oxoglutarate <=> 3-Methyl-2-oxobutanoic acid + L-Glutamate (R01214, EC 2.6.1.42). Catalysed by branched-chain amino acid aminotransferase: ilvE (DM42_2438).
(2) 3-Methyl-2-oxobutanoic acid => 2-Dehydropantoate. 5,10-Methylenetetrahydrofolate + 3-Methyl-2-oxobutanoic acid + H2O <=> Tetrahydrofolate + 2-Dehydropantoate (R01226, EC 2.1.2.11). Catalysed by 3-methyl-2-oxobutanoate hydroxymethyltransferase: panB (DM42_1083), panB (DM42_4670).
(3) 2-Dehydropantoate <=> (R)-Pantoate. (R)-Pantoate + NADP+ <=> 2-Dehydropantoate + NADPH + H+ (R02472, EC 1.1.1.169). Catalysed by 2-dehydropantoate 2-reductase: DM42_2488, DM42_2529, DM42_3171, DM42_5981, DM42_6749, DM42_6857.
(4) New starting compound: L-Aspartate => beta-Alanine. L-Aspartate <=> beta-Alanine + CO2 (R00489, EC 4.1.1.11). Catalysed by aspartate 1-decarboxylase: panD (DM42_2626).
(5) (R)-Pantoate + beta-Alanine => Pantothenate. ATP + (R)-Pantoate + beta-Alanine <=> AMP + Diphosphate + Pantothenate (R02473, EC 6.3.2.1). Catalysed by pantoate--beta-alanine ligase: panC (DM42_2627).

[Reaction sequence 2]
(1) Pantothenate => D-4'-Phosphopantothenate. ATP + Pantothenate <=> ADP + D-4'-Phosphopantothenate (R03018, EC 2.7.1.33). Catalysed by type III pantothenate kinase: coaX (DM42_2167).
(2) D-4'-Phosphopantothenate => (R)-4'-Phosphopantothenoyl-L-cysteine. CTP + D-4'-Phosphopantothenate + L-Cysteine <=> CMP + Diphosphate + (R)-4'-Phosphopantothenoyl-L-cysteine (R04231, EC 6.3.2.5). Catalysed by phosphopantothenoylcysteine decarboxylase / phosphopantothenate---cysteine ligase: coaBC (DM42_2553).
(3) (R)-4'-Phosphopantothenoyl-L-cysteine => Pantetheine 4'-phosphate. (R)-4'-Phosphopantothenoyl-L-cysteine <=> Pantetheine 4'-phosphate + CO2 (R03269, EC 4.1.1.36). Catalysed by phosphopantothenoylcysteine decarboxylase / phosphopantothenate---cysteine ligase: coaBC.
(4) Pantetheine 4'-phosphate <=> Dephospho-CoA. ATP + Pantetheine 4'-phosphate <=> Diphosphate + Dephospho-CoA (R03035, EC 2.7.7.3). Catalysed by pantetheine-phosphate adenylyltransferase: coaD (DM42_2262).
(5) Dephospho-CoA => CoA. ATP + Dephospho-CoA <=> ADP + CoA (R00130, EC 2.7.1.24). Catalysed by dephospho-CoA kinase: coaE (DM42_1265).

[Reaction sequence 3]
(1) Uracil <=> 5,6-Dihydrouracil. 5,6-Dihydrouracil + NAD+ <=> Uracil + NADH + H+ (R00977, EC 1.3.1.1). Catalysed by dihydropyrimidine dehydrogenase (NAD+) subunit PreT: DM42_7360; dihydropyrimidine dehydrogenase (NAD+) subunit PreA: DM42_7359.
(2) 5,6-Dihydrouracil => 3-Ureidopropionate. 5,6-Dihydrouracil + H2O <=> 3-Ureidopropionate (R02269, EC 3.5.2.2). Catalysed by dihydropyrimidinase: hydA (DM42_7357).
(3) 3-Ureidopropionate => beta-Alanine. 3-Ureidopropionate + H2O <=> beta-Alanine + CO2 + Ammonia (R00905, EC 3.5.1.6). Catalysed by beta-ureidopropionase / N-carbamoyl-L-amino-acid hydrolase: DM42_3869, DM42_467, DM42_4791, DM42_6619, DM42_7361.
(4) New starting compound: Thymine => (R)-5,6-Dihydrothymine. (R)-5,6-Dihydrothymine + NAD+ <=> Thymine + NADH + H+ (R11026, EC 1.3.1.1). Catalysed by dihydropyrimidine dehydrogenase (NAD+) subunit PreT: DM42_7360; dihydropyrimidine dehydrogenase (NAD+) subunit PreA: DM42_7359.
(5) (R)-5,6-Dihydrothymine => (R)-3-Ureidoisobutyrate. (R)-5,6-Dihydrothymine + H2O <=> (R)-3-Ureidoisobutyrate (R03055, EC 3.5.2.2). Catalysed by dihydropyrimidinase: hydA.
(6) (R)-3-Ureidoisobutyrate => (R)-3-Amino-2-methylpropanoate. (R)-3-Ureidoisobutyrate + H2O <=> (R)-3-Amino-2-methylpropanoate + CO2 + Ammonia (R04666, EC 3.5.1.6). Catalysed by beta-ureidopropionase / N-carbamoyl-L-amino-acid hydrolase: DM42_3869, DM42_467, DM42_4791, DM42_6619, DM42_7361.

[Further reactions]
- 3-Aminopropanal => beta-Alanine. 3-Aminopropanal + NAD+ + H2O <=> beta-Alanine + NADH + H+ (R00904, EC 1.2.1.3). Catalysed by aldehyde dehydrogenase (NAD+): DM42_2657, DM42_3430, DM42_5890, DM42_6612, DM42_6772, DM42_6890.
- CoA + Apo-[acyl-carrier protein] => Acyl-carrier protein + Adenosine 3',5'-bisphosphate. CoA + Apo-[acyl-carrier protein] <=> Adenosine 3',5'-bisphosphate + Acyl-carrier protein (R01625, EC 2.7.8.7, 2.7.8.-). Catalysed by holo-[acyl-carrier protein] synthase: acpS (DM42_688); 4'-phosphopantetheinyl transferase: DM42_2913.
- Pyruvate => (S)-2-Acetolactate. (S)-2-Acetolactate + CO2 <=> 2 Pyruvate (R00226, EC 2.2.1.6). Catalysed by acetolactate synthase I/II/III large subunit: DM42_1639, ilvB (DM42_2797), DM42_4269, DM42_6104; acetolactate synthase I/III small subunit: ilvN (DM42_2798).
- (S)-2-Acetolactate => (R)-2,3-Dihydroxy-3-methylbutanoate. (R)-2,3-Dihydroxy-3-methylbutanoate + NADP+ <=> (S)-2-Acetolactate + NADPH + H+ (R04439, EC 1.1.1.86). Catalysed by ketol-acid reductoisomerase: ilvC (DM42_2799).
- (R)-2,3-Dihydroxy-3-methylbutanoate => 3-Methyl-2-oxobutanoic acid. (R)-2,3-Dihydroxy-3-methylbutanoate <=> 3-Methyl-2-oxobutanoic acid + H2O (R04441, EC 4.2.1.9). Catalysed by dihydroxy-acid dehydratase: ilvD (DM42_2606), ilvD (DM42_3831).
- Pantetheine => Pantetheine 4'-phosphate. ATP + Pantetheine <=> ADP + Pantetheine 4'-phosphate (R02971, EC 2.7.1.33). Catalysed by type III pantothenate kinase: coaX.
- N-((R)-Pantothenoyl)-L-cysteine => (R)-4'-Phosphopantothenoyl-L-cysteine. ATP + N-((R)-Pantothenoyl)-L-cysteine <=> ADP + (R)-4'-Phosphopantothenoyl-L-cysteine (R04391, EC 2.7.1.33). Catalysed by type III pantothenate kinase: coaX.

This pathway is Pantothenate and CoA biosynthesis - Burkholderia cepacia DDS 7H-2.
KEGG pathway bced00770
Class: Metabolism > Metabolism of cofactors and vitamins

[Modules complete in this genome]
- Valine/isoleucine biosynthesis, pyruvate => valine / 2-oxobutanoate => isoleucine (M00019)
- Pyrimidine degradation, uracil => beta-alanine, thymine => 3-aminoisobutanoate (M00046)
- Pantothenate biosynthesis, valine/L-aspartate => pantothenate (M00119)
- Coenzyme A biosynthesis, pantothenate => CoA (M00120)
